Pentose phosphate pathway in Kingella kingae NCTC10529

Genome GCF_900475905.1 (Betaproteobacteria); 7 of 8 orthologous groups present.

- Zwf, Glucose-6-phosphate dehydrogenase (COG0364; EC 1.1.1.49): DQN52_RS05085 (WP_003785557.1, 479 aa)
  D-glucose 6-phosphate + NADP(+) = 6-phospho-D-glucono-1,5-lactone + NADPH + H(+)
- Pgl, 6-phosphogluconolactonase (COG0363; EC 3.1.1.31): DQN52_RS05095 (WP_003785563.1, 232 aa)
  6-phospho-D-glucono-1,5-lactone + H2O = 6-phospho-D-gluconate + H(+)
- Gnd, 6-phosphogluconate dehydrogenase (COG0362; EC 1.1.1.44): DQN52_RS02255 (WP_003788145.1, 483 aa)
  6-phospho-D-gluconate + NADP(+) = D-ribulose 5-phosphate + CO2 + NADPH
- Rpe, Ribulose-5-phosphate 3-epimerase (COG0036; EC 5.1.3.1): DQN52_RS06830 (WP_003786108.1, 224 aa)
  D-ribulose 5-phosphate = D-xylulose 5-phosphate
- RpiA, Ribose 5-phosphate isomerase A (COG0120; EC 5.3.1.6): DQN52_RS03525 (WP_003788700.1, 222 aa)
  aldehydo-D-ribose 5-phosphate = D-ribulose 5-phosphate
- TktA, Transketolase (COG0021; EC 2.2.1.1): DQN52_RS10060 (WP_032827801.1, 658 aa)
  D-sedoheptulose 7-phosphate + D-glyceraldehyde 3-phosphate = aldehydo-D-ribose 5-phosphate + D-xylulose 5-phosphate
- TalB, Transaldolase (COG0176; EC 2.2.1.2): DQN52_RS07630 (WP_032827718.1, 351 aa)
  D-sedoheptulose 7-phosphate + D-glyceraldehyde 3-phosphate = D-erythrose 4-phosphate + beta-D-fructose 6-phosphate
Not found in this genome: RpiB (COG0698)
